Pathway: Valine, leucine and isoleucine degradation - Streptococcus merionis
KEGG pathway smen00280
Organism: Streptococcus merionis (Prokaryotes > Bacteria > Bacilli > Streptococcus)
Derived from the reference map by orthology, which does not show that the pathway is active here.
Class: Metabolism > Amino acid metabolism

[Reactions]
- L-Leucine <=> 4-Methyl-2-oxopentanoate. L-Leucine + 2-Oxoglutarate <=> 4-Methyl-2-oxopentanoate + L-Glutamate (R01090, EC 2.6.1.42). Catalysed by branched-chain amino acid aminotransferase: ilvE (SAMEA4412692_0627).
- Enzyme N6-(dihydrolipoyl)lysine => Enzyme N6-(lipoyl)lysine. Enzyme N6-(dihydrolipoyl)lysine + NAD+ <=> Enzyme N6-(lipoyl)lysine + NADH + H+ (R07618, EC 1.8.1.4). Catalysed by dihydrolipoyl dehydrogenase: SAMEA4412692_1387.
- Acetyl-CoA <=> Acetoacetyl-CoA. 2 Acetyl-CoA <=> CoA + Acetoacetyl-CoA (R00238, EC 2.3.1.9). Catalysed by acetyl-CoA C-acetyltransferase: thlA (SAMEA4412692_0739), SAMEA4412692_0893.
- Acetyl-CoA + Acetoacetyl-CoA => (S)-3-Hydroxy-3-methylglutaryl-CoA. (S)-3-Hydroxy-3-methylglutaryl-CoA + CoA <=> Acetyl-CoA + H2O + Acetoacetyl-CoA (R01978, EC 2.3.3.10). Catalysed by hydroxymethylglutaryl-CoA synthase: pksG (SAMEA4412692_0894).
- L-Valine <=> 3-Methyl-2-oxobutanoic acid. L-Valine + 2-Oxoglutarate <=> 3-Methyl-2-oxobutanoic acid + L-Glutamate (R01214, EC 2.6.1.42). Catalysed by branched-chain amino acid aminotransferase: ilvE.
- L-Isoleucine <=> (S)-3-Methyl-2-oxopentanoic acid. L-Isoleucine + 2-Oxoglutarate <=> (S)-3-Methyl-2-oxopentanoic acid + L-Glutamate (R02199, EC 2.6.1.42). Catalysed by branched-chain amino acid aminotransferase: ilvE.
